Carnitine biosynthesis in Mizuhopecten yessoensis

Class: Amine and polyamine biosynthesis. Proteins placed by automatic annotation (unreviewed entries).

Other members. Genes: KP79_PYT07402 (A0A210PM06), KP79_PYT21395 (A0A210PXK6), KP79_PYT01682 (A0A210Q716), KP79_PYT07810 (A0A210Q8C4), KP79_PYT07811 (A0A210Q8E7)
